631.40 (emmamglass/ProbioticsAndWomensHealth): alpha-Linolenic acid metabolism
Organism: Yersinia intermedia
3 reactions and 2 genes.
The model file names no subsystems; reactions are grouped by the subsystem or pathway that their identifiers have in BiGG, VMH, KEGG or MetaCyc, so a group may be only a fragment of its pathway.
Identifiers like yin:CH53_2070 are KEGG genes, often of other species, which seem to stand in for this genome's matching genes.

reaction | equation | compartment | EC | gene rule | PMID
rxn07689_c: rxn07689 | (+)-7-Isojasmonic acid CoA + Acetyl-CoA <-> 3-Oxo-OPC4-CoA + CoA | cytosol | 2.3.1.16 | yin:CH53_2070 or yin:CH53_439 | -
rxn07681_c: rxn07681 | OPC6-CoA + Acetyl-CoA <-> 3-Oxo-OPC8-CoA + CoA | cytosol | 2.3.1.16 | yin:CH53_2070 or yin:CH53_439 | -
rxn07685_c: rxn07685 | OPC4-CoA + Acetyl-CoA <-> 3-Oxo-OPC6-CoA + CoA | cytosol | 2.3.1.16 | yin:CH53_2070 or yin:CH53_439 | -

Genes: yin:CH53_2070, yin:CH53_439